Tryptophan metabolism - Glaciimonas sp. PAMC28666
KEGG pathway glc00380
Organism: Glaciimonas sp. PAMC28666 (Prokaryotes > Bacteria > Betaproteobacteria > Glaciimonas)
Projected from a reference pathway through KEGG orthologs, so not all of it need apply to this organism.
Class: Metabolism > Amino acid metabolism

Reactions:
  3-Hydroxyanthranilate => Cinnavalininate. 2 3-Hydroxyanthranilate + 4 Oxygen <=> Cinnavalininate + 2 Superoxide + 2 Hydrogen peroxide + 2 H+ (R02670, EC 1.11.1.6). Catalysed by catalase: JQN73_03660, JQN73_17655, JQN73_18575.
  2-Oxoadipate => Glutaryl-CoA. 2-Oxoadipate + CoA + NAD+ <=> Glutaryl-CoA + CO2 + NADH + H+ (R01933, EC 1.2.1.-). Catalysed by dihydrolipoyl dehydrogenase: lpdA (JQN73_13630), lpdA (JQN73_19985); 2-oxoglutarate dehydrogenase E2 component (dihydrolipoamide succinyltransferase): odhB (JQN73_19980).
  Glutaryl-CoA => Crotonoyl-CoA. Glutaryl-CoA + Electron-transferring flavoprotein <=> Crotonoyl-CoA + Reduced electron-transferring flavoprotein + CO2 (R02488, EC 1.3.8.6). Catalysed by glutaryl-CoA dehydrogenase: JQN73_16715, JQN73_21790.
  Crotonoyl-CoA => (S)-3-Hydroxybutanoyl-CoA. (S)-3-Hydroxybutanoyl-CoA <=> Crotonoyl-CoA + H2O (R03026, EC 4.2.1.17). Catalysed by enoyl-CoA hydratase: JQN73_11845.
  (S)-3-Hydroxybutanoyl-CoA => Acetoacetyl-CoA. (S)-3-Hydroxybutanoyl-CoA + NAD+ <=> Acetoacetyl-CoA + NADH + H+ (R01975, EC 1.1.1.35). Catalysed by 3-hydroxyacyl-CoA dehydrogenase: JQN73_16875.
  Acetoacetyl-CoA => Acetyl-CoA. 2 Acetyl-CoA <=> CoA + Acetoacetyl-CoA (R00238, EC 2.3.1.9). Catalysed by acetyl-CoA C-acetyltransferase: JQN73_03230, JQN73_09045, JQN73_12590, JQN73_12760, JQN73_12765, JQN73_16800, JQN73_21765.
